16bestgem Ectocarpus fasciculatus MALE: ubiquinol-7 biosynthesis (eukaryotic)
Organism: Ectocarpus fasciculatus
3 reactions and 7 genes.

1. RXN-9222
   all-trans-heptaprenyl diphosphate + 4-Hydroxybenzoate -> 4-hydroxy-3-heptaprenylbenzoate + diphosphate  (cytosol)
   Genes: (E_fasciculatus_M_contig7_16524_1) or (E_fasciculatus_M_contig7_16523_1) or (E_fasciculatus_M_contig291_9660_1 and E_fasciculatus_M_contig291_9659_1) or (E_fasciculatus_M_contig7_16522_1 and E_fasciculatus_M_contig7_16523_1) or (E_fasciculatus_M_contig291_9660_1) or (E_fasciculatus_M_contig291_9659_1)

2. 2-heptaprenyl-6-methoxy-1,4-benzoquinone methyltransferase (RXN-9227)
   S-adenosyl-L-methionine + 2-methoxy-6-all trans-heptaprenyl-1,4-benzoquinol -> H+ + 6-methoxy-3-methyl-2-all-trans-heptaprenyl-1,4-benzoquinol + S-adenosyl-L-homocysteine  (cytosol)
   Genes: E_fasciculatus_M_contig241_8098_1

3. 3-demethylubiquinone-7 3-O-methyltransferase (RXN-9229)
   S-adenosyl-L-methionine + 3-demethylubiquinol-7 -> H+ + ubiquinol-7 + S-adenosyl-L-homocysteine  (cytosol)
   Genes: E_fasciculatus_M_contig11_1362_1